# GRMZM2G075956 targets

Organism: Zea mays
Source: PlantRegMap
Method: promoter scan with the factor's binding motif, no further support

Genes with the motif in their promoter (309):
AC187843.3_FG006, AC190913.3_FG002, AC191042.4_FG001, AC194428.3_FG007, AC195959.2_FG004, AC197387.3_FG004, AC197764.4_FG003, AC199481.3_FG001, AC200057.4_FG006, AC203909.3_FG003, AC207628.4_FG009, AC210013.4_FG019, AC211972.4_FG003, AC212023.4_FG002, AC212332.2_FG003, AC212454.4_FG002, AC214523.3_FG002, AC214524.3_FG002, AC214791.2_FG002, AC216722.2_FG003, AC219159.3_FG002, AC225222.2_FG004, AC233850.1_FG005, AC233892.1_FG001, EF517601.1_FG014,
GRMZM2G000622, GRMZM2G001898, GRMZM2G002627, GRMZM2G002704, GRMZM2G004079, GRMZM2G004087, GRMZM2G004483, GRMZM2G005046, GRMZM2G006450, GRMZM2G006704, GRMZM2G008064, GRMZM2G011025, GRMZM2G012220, GRMZM2G012464, GRMZM2G013299, GRMZM2G014376, GRMZM2G014427, GRMZM2G015040, GRMZM2G016894, GRMZM2G017103, GRMZM2G018923, GRMZM2G019597, GRMZM2G020814, GRMZM2G024389, GRMZM2G027490,
GRMZM2G027856, GRMZM2G028813, GRMZM2G030038, GRMZM2G030877, GRMZM2G032759, GRMZM2G034503, GRMZM2G034534, GRMZM2G035933, GRMZM2G036902, GRMZM2G040548, GRMZM2G040720, GRMZM2G040843, GRMZM2G040917, GRMZM2G041394, GRMZM2G043857, GRMZM2G048892, GRMZM2G049779, GRMZM2G049852, GRMZM2G050914, GRMZM2G052416, GRMZM2G052908, GRMZM2G053764, GRMZM2G054350, GRMZM2G055678, GRMZM2G056088,
GRMZM2G056369, GRMZM2G057173, GRMZM2G058340, GRMZM2G059574, GRMZM2G059663, GRMZM2G059740, GRMZM2G060467, GRMZM2G061084, GRMZM2G061232, GRMZM2G061305, GRMZM2G062531, GRMZM2G065259, GRMZM2G069865, GRMZM2G070360, GRMZM2G070371, GRMZM2G070978, GRMZM2G071277, GRMZM2G071638, GRMZM2G072218, GRMZM2G072658, GRMZM2G074361, GRMZM2G075140, GRMZM2G075784, GRMZM2G076272, GRMZM2G077258,
GRMZM2G078324, GRMZM2G080767, GRMZM2G085568, GRMZM2G085747, GRMZM2G086641, GRMZM2G087870, GRMZM2G091155, GRMZM2G093157, GRMZM2G095534, GRMZM2G096548, GRMZM2G097456, GRMZM2G099875, GRMZM2G100114, GRMZM2G102548, GRMZM2G104226, GRMZM2G104972, GRMZM2G105180, GRMZM2G105940, GRMZM2G106141, GRMZM2G107116, GRMZM2G108087, GRMZM2G110913, GRMZM2G110929, GRMZM2G110965, GRMZM2G114129,
GRMZM2G115156, GRMZM2G117822, GRMZM2G118821, GRMZM2G120304, GRMZM2G121117, GRMZM2G121176, GRMZM2G121878, GRMZM2G122327, GRMZM2G122337, GRMZM2G122706, GRMZM2G124297, GRMZM2G124339, GRMZM2G125359, GRMZM2G125411, GRMZM2G125775, GRMZM2G126106, GRMZM2G126574, GRMZM2G127308, GRMZM2G127499, GRMZM2G128016, GRMZM2G129775, GRMZM2G130401, GRMZM2G131937, GRMZM2G132751, GRMZM2G133657,
GRMZM2G135374, GRMZM2G135385, GRMZM2G135501, GRMZM2G136266, GRMZM2G136328, GRMZM2G137168, GRMZM2G137507, GRMZM2G137696, GRMZM2G137959, GRMZM2G139815, GRMZM2G140153, GRMZM2G142875, GRMZM2G143443, GRMZM2G145376, GRMZM2G145407, GRMZM2G146158, GRMZM2G146354, GRMZM2G146475, GRMZM2G147332, GRMZM2G147712, GRMZM2G149091, GRMZM2G149700, GRMZM2G150594, GRMZM2G151649, GRMZM2G153017,
GRMZM2G153536, GRMZM2G155337, GRMZM2G155680, GRMZM2G159075, GRMZM2G159691, GRMZM2G161169, GRMZM2G161506, GRMZM2G162388, GRMZM2G162497, GRMZM2G163956, GRMZM2G165133, GRMZM2G165355, GRMZM2G165757, GRMZM2G167689, GRMZM2G168809, GRMZM2G168909, GRMZM2G169773, GRMZM2G170699, GRMZM2G170742, GRMZM2G171073, GRMZM2G171108, GRMZM2G171395, GRMZM2G171428, GRMZM2G174370, GRMZM2G175236,
GRMZM2G175463, GRMZM2G176465, GRMZM2G176940, GRMZM2G177518, GRMZM2G178351, GRMZM2G179550, GRMZM2G180251, GRMZM2G180740, GRMZM2G180775, GRMZM2G300801, GRMZM2G301797, GRMZM2G307600, GRMZM2G309295, GRMZM2G312997, GRMZM2G316191, GRMZM2G317270, GRMZM2G318652, GRMZM2G323757, GRMZM2G334142, GRMZM2G339725, GRMZM2G340739, GRMZM2G342254, GRMZM2G342856, GRMZM2G351966, GRMZM2G355381,
GRMZM2G356423, GRMZM2G371229, GRMZM2G384070, GRMZM2G384126, GRMZM2G386929, GRMZM2G388684, GRMZM2G399901, GRMZM2G401328, GRMZM2G407189, GRMZM2G408537, GRMZM2G409771, GRMZM2G409960, GRMZM2G412161, GRMZM2G413066, GRMZM2G415012, GRMZM2G415790, GRMZM2G417750, GRMZM2G429163, GRMZM2G433095, GRMZM2G437758, GRMZM2G438967, GRMZM2G440020, GRMZM2G446652, GRMZM2G447426, GRMZM2G447480,
GRMZM2G452954, GRMZM2G454556, GRMZM2G468111, GRMZM2G469380, GRMZM2G473679, GRMZM2G478417, GRMZM2G480328, GRMZM2G493155, GRMZM2G495844, GRMZM2G503714, GRMZM2G510387, GRMZM2G532628, GRMZM2G550156, GRMZM2G560811, GRMZM2G563726, GRMZM2G574858, GRMZM2G575837, GRMZM2G578572, GRMZM2G700920, GRMZM2G701004, GRMZM2G701125, GRMZM2G701452, GRMZM2G701548, GRMZM2G702950, GRMZM2G704000,
GRMZM2G704001, GRMZM2G704345, GRMZM5G806182, GRMZM5G806289, GRMZM5G819258, GRMZM5G827266, GRMZM5G830596, GRMZM5G831308, GRMZM5G840703, GRMZM5G841914, GRMZM5G842990, GRMZM5G847431, GRMZM5G848696, GRMZM5G853974, GRMZM5G857369, GRMZM5G857459, GRMZM5G862633, GRMZM5G871222, GRMZM5G872007, GRMZM5G872412, GRMZM5G873123, GRMZM5G875847, GRMZM5G877590, GRMZM5G880028, GRMZM5G882300,
GRMZM5G886547, GRMZM5G889418, GRMZM5G893976, GRMZM5G899714, GRMZM6G781015, MIR159b, MIR159i, MIR159j, MIR394b

Family: C2H2
